Chorismate biosynthesis in Pannonibacter phragmitetus

Class: Metabolic intermediate biosynthesis. Proteins placed by automatic annotation (unreviewed entries).

Sub-pathway: chorismate from D-erythrose 4-phosphate and phosphoenolpyruvate
Step 2 of 7: 3-dehydroquinate synthase (EC 4.2.3.4). Genes: aroB (APZ00_07755, A0A0U3MRY0)
  7-phospho-2-dehydro-3-deoxy-D-arabino-heptonate = 3-dehydroquinate + phosphate [RHEA:21968]
Step 3 of 7: 3-dehydroquinate dehydratase (EC 4.2.1.10). Genes: aroQ (APZ00_17345, A0A0L0IZ92), aroQ (APZ00_02525, A0A0U2W0K7)
  3-dehydroquinate = 3-dehydroshikimate + H2O [RHEA:21096]
Step 4 of 7: shikimate dehydrogenase (NADP(+)) (EC 1.1.1.25). Genes: aroE (APZ00_06515, A0A0U3NJQ7)
  shikimate + NADP(+) = 3-dehydroshikimate + NADPH + H(+) [RHEA:17737]
Step 5 of 7: shikimate kinase (EC 2.7.1.71). Genes: aroK (APZ00_07760, A0A0U3N263)
  shikimate + ATP = 3-phosphoshikimate + ADP + H(+) [RHEA:13121]
Step 6 of 7: 3-phosphoshikimate 1-carboxyvinyltransferase (EC 2.5.1.19). Genes: aroA (APZ00_05360, A0A0U3NA21)
  3-phosphoshikimate + phosphoenolpyruvate = 5-O-(1-carboxyvinyl)-3-phosphoshikimate + phosphate [RHEA:21256]
Step 7 of 7: chorismate synthase (EC 4.2.3.5). Genes: aroC (APZ00_01680, A0A0U3PEB2)
  5-O-(1-carboxyvinyl)-3-phosphoshikimate = chorismate + phosphate [RHEA:21020]

Not placed at a step:
Other members. Genes: APZ00_24125 (A0A0U3PZL2)
